Organism: Panicum virgatum
Source: PlantRegMap (part 2 of 2)

Genes with the motif in their promoter, continued:
Pavir.J550600, Pavir.3KG256300, Pavir.9KG038100, Pavir.9NG708500, Pavir.7KG056000, Pavir.1NG444200, Pavir.1KG192300, Pavir.7NG232300, Pavir.6KG113200, Pavir.J450400, Pavir.1NG432700, Pavir.J382300, Pavir.2NG252100, Pavir.7KG039900, Pavir.9KG425900, Pavir.2NG000400, Pavir.1KG450900, Pavir.9NG055800, Pavir.5NG008800, Pavir.3NG128900, Pavir.7KG051900, Pavir.9NG717400, Pavir.4NG195400, Pavir.4KG215500, Pavir.9NG065300,
Pavir.9NG049800, Pavir.5KG079800, Pavir.3KG555700, Pavir.7KG284900, Pavir.3NG243600, Pavir.9KG536600, Pavir.9NG020100, Pavir.1KG218900, Pavir.9NG525300, Pavir.6NG188300, Pavir.8KG133600, Pavir.2NG474000, Pavir.8KG213400, Pavir.5NG434700, Pavir.3KG162200, Pavir.5KG014100, Pavir.3NG228700, Pavir.7KG155700, Pavir.3NG132200, Pavir.2KG561800, Pavir.2KG539000, Pavir.2NG435800, Pavir.9KG248200, Pavir.9KG072300, Pavir.1NG301000,
Pavir.5KG675300, Pavir.6KG207700, Pavir.1KG007000, Pavir.1KG415100, Pavir.1NG492100, Pavir.5KG637300, Pavir.5NG403300, Pavir.3NG238500, Pavir.9NG635300, Pavir.J191800, Pavir.8NG219800, Pavir.3KG138700, Pavir.2KG386900, Pavir.1KG328900, Pavir.9KG533900, Pavir.5NG178900, Pavir.J604800, Pavir.7NG443900, Pavir.5KG290200, Pavir.6KG246700, Pavir.5KG023300, Pavir.7KG140300, Pavir.7KG148500, Pavir.3KG203300, Pavir.2KG451400,
Pavir.1NG277300, Pavir.8KG301200, Pavir.8NG066400, Pavir.3NG265500, Pavir.2NG203100, Pavir.7NG284400, Pavir.J275800, Pavir.4KG149400, Pavir.4KG139400, Pavir.6NG279100, Pavir.3KG218900, Pavir.8NG193600, Pavir.6KG340200, Pavir.6NG092400, Pavir.J706000, Pavir.8KG041300, Pavir.2NG364600, Pavir.6NG141300, Pavir.1NG118000, Pavir.J680500, Pavir.4NG225400, Pavir.3KG344600, Pavir.1NG091600, Pavir.5KG073000, Pavir.9NG046400,
Pavir.8KG252600, Pavir.1KG074300, Pavir.1NG250100, Pavir.8KG332600, Pavir.7KG117000, Pavir.1KG421000, Pavir.1NG351900, Pavir.5KG586000, Pavir.8KG328300, Pavir.6NG116300, Pavir.2KG064600, Pavir.1KG242400, Pavir.3KG135800, Pavir.2NG498500, Pavir.J770700, Pavir.1KG100100, Pavir.9NG153700, Pavir.J685000, Pavir.5NG019000, Pavir.6KG096600, Pavir.6NG101500, Pavir.9NG615500, Pavir.5NG427500, Pavir.9KG228300, Pavir.5NG088100,
Pavir.9NG643400, Pavir.9KG346200, Pavir.J668300, Pavir.8KG005300, Pavir.3KG288800, Pavir.7KG135000, Pavir.7KG005500, Pavir.1KG404300, Pavir.4KG238600, Pavir.9KG471900, Pavir.5NG158900, Pavir.1KG193700, Pavir.3KG446000, Pavir.6NG233500, Pavir.4KG123000, Pavir.5NG364800, Pavir.4NG173600, Pavir.9NG408200, Pavir.5KG580600, Pavir.9KG602400, Pavir.7KG155100, Pavir.9NG498600, Pavir.1NG392300, Pavir.2KG245000, Pavir.9KG395600,
Pavir.5KG299300, Pavir.9KG592600, Pavir.9KG357000, Pavir.2NG641200, Pavir.6KG265300, Pavir.5KG620600, Pavir.9NG626200, Pavir.7NG174100, Pavir.7KG096200, Pavir.8NG145100, Pavir.6NG358100, Pavir.4NG115800, Pavir.3KG297300, Pavir.5KG115500, Pavir.5KG041200, Pavir.J537300, Pavir.7NG110600, Pavir.7NG379600, Pavir.5NG062200, Pavir.4NG003000, Pavir.4KG182900, Pavir.4NG304600, Pavir.J091000, Pavir.3KG130100, Pavir.8KG277600,
Pavir.2NG134200, Pavir.5NG600300, Pavir.9NG356200, Pavir.5NG362100, Pavir.9NG266200, Pavir.6KG035400, Pavir.7KG024500, Pavir.2KG533700, Pavir.J116200, Pavir.7NG300300, Pavir.6NG158300, Pavir.8KG081200, Pavir.1KG275700, Pavir.2KG457500, Pavir.2KG208000, Pavir.5KG466000, Pavir.2KG193100, Pavir.7KG433800, Pavir.9KG076900, Pavir.6NG157500, Pavir.3KG491700, Pavir.5NG481100, Pavir.1KG045700, Pavir.2KG100800, Pavir.7NG007300,
Pavir.5KG032600, Pavir.1KG244100, Pavir.6NG303800, Pavir.4KG002100, Pavir.2NG228400, Pavir.2NG584400, Pavir.8KG204200, Pavir.2NG516100, Pavir.1KG415200, Pavir.4KG248000, Pavir.9NG182400, Pavir.1KG060400, Pavir.6KG237400, Pavir.8NG303400, Pavir.7KG012700, Pavir.3NG100100, Pavir.3NG040600, Pavir.7KG119200, Pavir.3NG043900, Pavir.7NG424200, Pavir.3KG458000, Pavir.7NG192800, Pavir.6KG409300, Pavir.4NG144300, Pavir.8KG210200,
Pavir.3KG206300, Pavir.8KG044100, Pavir.2NG590100, Pavir.3KG061300, Pavir.3KG035200, Pavir.9KG408900, Pavir.2KG396300, Pavir.1NG455700, Pavir.6NG348200, Pavir.3KG144600, Pavir.9KG275400, Pavir.5NG186600, Pavir.7NG310000, Pavir.2NG055200, Pavir.2KG589800, Pavir.9NG531600, Pavir.9NG561000, Pavir.5NG289800, Pavir.3KG237400, Pavir.7NG161700, Pavir.1KG334300, Pavir.J020000, Pavir.7KG208600, Pavir.9KG514100, Pavir.2KG450800,
Pavir.7NG011400, Pavir.2KG103100, Pavir.7NG020500, Pavir.6KG019500, Pavir.4KG098000, Pavir.5KG387700, Pavir.2NG097000, Pavir.2KG028900, Pavir.3KG569900, Pavir.5KG509100, Pavir.3KG406000, Pavir.7NG067500, Pavir.J763300, Pavir.3KG076000, Pavir.8KG161500, Pavir.3KG412000, Pavir.4NG036600, Pavir.8NG034200, Pavir.7NG151400, Pavir.2KG437700, Pavir.1KG506300, Pavir.J225400, Pavir.1KG540500, Pavir.4KG349400, Pavir.8NG272100,
Pavir.7KG099800, Pavir.9NG267900, Pavir.5KG761400, Pavir.9NG746300, Pavir.9KG375500, Pavir.3KG565800, Pavir.1KG113400, Pavir.1NG182200, Pavir.2NG300500, Pavir.6NG136700, Pavir.5KG318500, Pavir.5NG556500, Pavir.5NG171500, Pavir.2NG101700, Pavir.9NG765700, Pavir.6NG247800, Pavir.5KG299000, Pavir.3KG465000, Pavir.J062800, Pavir.9KG316000, Pavir.5NG024900, Pavir.1KG084300, Pavir.3KG105200, Pavir.6NG168800, Pavir.5KG232400,
Pavir.2NG443000, Pavir.9NG244800, Pavir.9KG087100, Pavir.8NG056600, Pavir.1NG497200, Pavir.1KG188100, Pavir.J658600, Pavir.1NG532800, Pavir.9KG264200, Pavir.9NG359100, Pavir.2KG348100, Pavir.5NG091200, Pavir.9NG456300, Pavir.2NG013300, Pavir.6NG211200, Pavir.J131000, Pavir.8KG256100, Pavir.2NG215000, Pavir.J058500, Pavir.1NG082200, Pavir.1NG444700, Pavir.7KG093500, Pavir.8KG186300, Pavir.1NG153200, Pavir.7KG084800,
Pavir.8KG080200, Pavir.1NG031700, Pavir.1NG155700, Pavir.5NG517900, Pavir.8KG090500, Pavir.2NG135800, Pavir.5KG024600, Pavir.1NG406600, Pavir.1KG469100, Pavir.7KG110700, Pavir.7KG171400, Pavir.2KG292100, Pavir.2NG328300, Pavir.2KG201900, Pavir.J639600, Pavir.7KG376600, Pavir.1KG295800, Pavir.8KG032100, Pavir.1KG098800, Pavir.2KG548300, Pavir.3KG030600, Pavir.7KG333600, Pavir.3NG090200, Pavir.4NG143200, Pavir.9NG328100,
Pavir.4KG313200, Pavir.6KG025700, Pavir.7NG447500, Pavir.5NG645700, Pavir.4KG386100, Pavir.9NG397100, Pavir.4KG188400, Pavir.3NG052500, Pavir.1KG339200, Pavir.8NG273500, Pavir.5NG306000, Pavir.4KG179100, Pavir.2KG385000, Pavir.2NG578000, Pavir.4NG125600, Pavir.5KG703400, Pavir.9NG060200, Pavir.9KG049500, Pavir.9KG578800, Pavir.9KG014800, Pavir.9KG560600, Pavir.6KG181200, Pavir.4NG036200, Pavir.9NG303500, Pavir.1NG052300,
Pavir.1KG514500, Pavir.7KG060900, Pavir.9NG236600, Pavir.1KG181500, Pavir.1NG506500, Pavir.2NG234400, Pavir.2KG425600, Pavir.7KG413100, Pavir.J562800, Pavir.1KG176800, Pavir.1NG549900, Pavir.3KG160700, Pavir.2KG004800, Pavir.1NG457500, Pavir.2KG139000, Pavir.2KG278400, Pavir.2KG556100, Pavir.3NG225400, Pavir.5KG442000, Pavir.9KG180500, Pavir.7KG317700, Pavir.8NG007100, Pavir.9KG009800, Pavir.7NG214200, Pavir.9NG411400,
Pavir.6KG029100, Pavir.7KG132200, Pavir.9NG034100, Pavir.3KG091600, Pavir.9NG795600, Pavir.9NG205100, Pavir.7NG432000, Pavir.5KG271200, Pavir.6NG338900, Pavir.2KG086200, Pavir.2KG186700, Pavir.8NG120300, Pavir.3KG540600, Pavir.2KG161900, Pavir.3KG176100, Pavir.9NG542600, Pavir.5NG592000, Pavir.5KG730400, Pavir.J021400, Pavir.8KG173500, Pavir.4KG193500, Pavir.5KG031200, Pavir.5KG455600, Pavir.9KG361700, Pavir.2KG238600,
Pavir.4NG345800, Pavir.4KG324800, Pavir.9NG498400, Pavir.4KG006600, Pavir.7KG127700, Pavir.5KG751500, Pavir.8KG139800, Pavir.5NG372700, Pavir.2KG163400, Pavir.1KG267500, Pavir.9NG095100, Pavir.8KG374700, Pavir.9NG148800, Pavir.9NG528900, Pavir.1NG519800, Pavir.4KG406100, Pavir.6NG130500, Pavir.5KG294300, Pavir.5NG088500, Pavir.J564600, Pavir.4KG183900, Pavir.1NG063000, Pavir.5NG503400, Pavir.5NG617000, Pavir.3KG539100,
Pavir.5KG257300, Pavir.J432600, Pavir.9KG258000, Pavir.5KG517600, Pavir.4NG008800, Pavir.3KG051600, Pavir.2NG236100, Pavir.2NG299300, Pavir.9NG134300, Pavir.4NG148100, Pavir.2NG045800, Pavir.9NG794500, Pavir.9NG673200, Pavir.J102900, Pavir.3KG465900, Pavir.4KG327800, Pavir.9KG203600, Pavir.2KG288300, Pavir.2NG461000, Pavir.5KG149400, Pavir.9KG108600, Pavir.5KG115800, Pavir.8NG270400, Pavir.6NG073300, Pavir.9KG275800,
Pavir.1KG467800, Pavir.3NG038000, Pavir.J079700, Pavir.7NG156700, Pavir.4NG108100, Pavir.6NG309500, Pavir.J376800, Pavir.6KG011200, Pavir.1KG052000, Pavir.7NG340900, Pavir.7KG068400, Pavir.6KG367900, Pavir.8KG358200, Pavir.9NG456700, Pavir.1KG076200, Pavir.2NG172800, Pavir.7KG389300, Pavir.3KG168900, Pavir.7KG126500, Pavir.1NG448900, Pavir.5KG676400, Pavir.5KG441300, Pavir.7NG428600, Pavir.3KG093200, Pavir.5NG085100,
Pavir.8NG305000, Pavir.7NG114600, Pavir.7KG020300, Pavir.3NG189700, Pavir.9NG744100, Pavir.3KG085500, Pavir.4NG126900, Pavir.9KG309000, Pavir.5NG423600, Pavir.3KG107500, Pavir.2KG058400, Pavir.8NG281600, Pavir.9KG639200, Pavir.4KG217500, Pavir.1NG344700, Pavir.5KG610300, Pavir.1KG278100, Pavir.5NG272000, Pavir.6NG179900, Pavir.2NG406600, Pavir.2NG397700, Pavir.5KG176500, Pavir.5KG630500, Pavir.3KG225500, Pavir.6KG230600,
Pavir.1NG442000, Pavir.9NG523700, Pavir.1NG376800, Pavir.2NG016100, Pavir.1NG409000, Pavir.9NG535800, Pavir.8NG231500, Pavir.2NG058500, Pavir.1KG369800, Pavir.8NG114800, Pavir.8NG068600, Pavir.5KG762600, Pavir.2KG009600, Pavir.1KG145500, Pavir.1KG171600, Pavir.9NG060500, Pavir.3NG244600, Pavir.2NG499500, Pavir.9KG118300, Pavir.9KG470100, Pavir.J163900, Pavir.5NG104200, Pavir.9NG026000, Pavir.7NG102100, Pavir.5KG062500,
Pavir.9NG477200, Pavir.8NG180200, Pavir.J652800, Pavir.6KG257700, Pavir.J763200, Pavir.9KG413100, Pavir.7KG238000, Pavir.J626400, Pavir.9NG579800, Pavir.9KG289300, Pavir.6KG227800, Pavir.6NG259900, Pavir.3KG282500, Pavir.6NG162200, Pavir.3KG392100, Pavir.2NG147200, Pavir.1NG112600, Pavir.J395000, Pavir.7KG048600, Pavir.1NG216300, Pavir.5NG471200, Pavir.1NG014200, Pavir.9NG214800, Pavir.2NG513100, Pavir.1NG278700,
Pavir.7NG232900, Pavir.5NG240900, Pavir.9KG345200, Pavir.3KG074400, Pavir.7NG086100, Pavir.6KG372400, Pavir.J269200, Pavir.9NG195200, Pavir.1NG221500, Pavir.J417700, Pavir.6KG239200, Pavir.2NG471000, Pavir.4KG184500, Pavir.1KG556600, Pavir.2NG203900, Pavir.9KG047700, Pavir.9KG354100, Pavir.4NG330200, Pavir.9KG534000, Pavir.7NG440700, Pavir.4KG345200, Pavir.5KG681900, Pavir.3KG408800, Pavir.J548200, Pavir.4KG131500,
Pavir.4NG042800, Pavir.7NG395900, Pavir.5KG755300, Pavir.4NG265200, Pavir.5KG613300, Pavir.7KG291700, Pavir.9KG080200, Pavir.1KG463900, Pavir.4KG245400, Pavir.J086900, Pavir.9KG058500, Pavir.3KG408200, Pavir.6NG046300, Pavir.7KG026900, Pavir.2KG308500, Pavir.2NG141400, Pavir.2KG345900, Pavir.7NG337000, Pavir.7NG220300, Pavir.1NG091400, Pavir.9NG660100, Pavir.9NG106200, Pavir.2NG014900, Pavir.6KG221700, Pavir.1KG151300,
Pavir.9NG325900, Pavir.5KG598800, Pavir.1KG250700, Pavir.5KG725400, Pavir.4NG003700, Pavir.3KG230100, Pavir.5KG487900, Pavir.6KG360900, Pavir.5KG326400, Pavir.1NG256300, Pavir.7KG185600, Pavir.2NG244000, Pavir.J613800, Pavir.5NG609000, Pavir.5KG158600, Pavir.9NG533100, Pavir.9NG774700, Pavir.4KG337100, Pavir.3KG086700, Pavir.9NG727200, Pavir.1NG350800, Pavir.1KG080600, Pavir.2KG185000, Pavir.5KG636300, Pavir.1NG522800,
Pavir.2KG590400, Pavir.1KG072600, Pavir.3KG260100, Pavir.9NG542300, Pavir.5NG249100, Pavir.1KG294600, Pavir.8KG141500, Pavir.4NG342300, Pavir.4KG160800, Pavir.5NG123200, Pavir.4KG214500, Pavir.6NG332000, Pavir.4KG405400, Pavir.8KG193300, Pavir.9NG257900, Pavir.9NG385600, Pavir.2NG607600, Pavir.1KG448800, Pavir.1NG533100, Pavir.3KG533500, Pavir.4KG171800, Pavir.9NG215900, Pavir.7NG075900, Pavir.8KG132600, Pavir.3NG164500,
Pavir.4NG256200, Pavir.8KG049500, Pavir.1KG075100, Pavir.3KG031800, Pavir.7KG238400, Pavir.1NG347800, Pavir.J188900, Pavir.2NG135300, Pavir.7NG353300, Pavir.9KG238000, Pavir.1NG540000, Pavir.8NG154200, Pavir.8NG322000, Pavir.9KG112800, Pavir.9NG694300, Pavir.7NG210000, Pavir.4KG010200, Pavir.9KG273200, Pavir.7KG044800, Pavir.5KG440200, Pavir.3NG221800, Pavir.7KG075600, Pavir.J760700, Pavir.3NG046400, Pavir.4KG215000,
Pavir.2NG160800, Pavir.5KG468500, Pavir.4KG120000, Pavir.6NG039200, Pavir.1NG206900, Pavir.3NG220100, Pavir.5NG274200, Pavir.4NG247900, Pavir.4NG147400, Pavir.8KG076400, Pavir.9NG058300, Pavir.5NG354300, Pavir.1KG450500, Pavir.6NG218500, Pavir.8NG205800, Pavir.2NG270100, Pavir.2KG089900, Pavir.1KG430700, Pavir.8KG137400, Pavir.9NG750400, Pavir.9NG508600, Pavir.2KG392100, Pavir.7NG243300, Pavir.3NG129100, Pavir.9NG363300,
Pavir.8KG031800, Pavir.4KG117300, Pavir.4KG392700, Pavir.8KG307500, Pavir.2NG637100, Pavir.7KG226300, Pavir.9KG520000, Pavir.2KG319900, Pavir.3KG227900, Pavir.9KG074000, Pavir.9NG200600, Pavir.1NG033200, Pavir.7NG301900, Pavir.3KG486700, Pavir.6KG268900, Pavir.2NG230400, Pavir.2KG396000, Pavir.2NG282700, Pavir.6KG403600, Pavir.2KG228900, Pavir.8KG356600, Pavir.2KG390000, Pavir.1KG534000, Pavir.2KG118900, Pavir.3KG417700,
Pavir.6NG288700, Pavir.7KG253600, Pavir.7KG167500, Pavir.3NG254200, Pavir.9KG341800, Pavir.5KG220800, Pavir.6NG209800, Pavir.8NG316200, Pavir.3NG159900, Pavir.6NG119400, Pavir.9KG126300, Pavir.1KG137800, Pavir.2KG392600, Pavir.7NG299000, Pavir.J637600, Pavir.2NG274000, Pavir.4NG323400, Pavir.5NG409600, Pavir.1NG306800, Pavir.5NG600200, Pavir.3KG494200, Pavir.2KG015200, Pavir.3NG129200, Pavir.J092700, Pavir.7KG242000,
Pavir.2NG394500, Pavir.J018300, Pavir.7NG067900, Pavir.3KG192100, Pavir.1KG217700, Pavir.8KG243700, Pavir.1KG022800, Pavir.1KG066900, Pavir.2NG279200, Pavir.3KG077100, Pavir.4NG002100, Pavir.9KG231800, Pavir.7NG015100, Pavir.4NG321700, Pavir.2NG147000, Pavir.J663600, Pavir.3KG012400, Pavir.8KG371300, Pavir.5NG545100, Pavir.7KG256200, Pavir.3KG080400, Pavir.3KG054500, Pavir.5KG567100, Pavir.4KG222100, Pavir.5KG366000,
Pavir.3NG136500, Pavir.9NG590200, Pavir.6KG298600, Pavir.5NG633100, Pavir.1NG311400, Pavir.9KG607300, Pavir.3KG139000, Pavir.7NG177000, Pavir.6NG018300, Pavir.6KG369100, Pavir.7KG188100, Pavir.1NG209900, Pavir.9NG301700, Pavir.7NG367000, Pavir.4NG211400, Pavir.4NG249400, Pavir.7KG255100, Pavir.9NG839200, Pavir.9KG603700, Pavir.5NG005200, Pavir.1KG054500, Pavir.6NG222300, Pavir.5KG631100, Pavir.4KG394000, Pavir.3KG138400,
Pavir.9NG275300, Pavir.9NG061100, Pavir.2KG564200, Pavir.1NG474500, Pavir.1KG249300, Pavir.8KG198500, Pavir.1NG159300, Pavir.1NG486300, Pavir.7NG300800, Pavir.3KG425300, Pavir.7KG358800, Pavir.6KG060600, Pavir.3KG411900, Pavir.3NG148100, Pavir.4KG092000, Pavir.9KG580600, Pavir.5KG772100, Pavir.J074600, Pavir.4KG058600, Pavir.6NG015400, Pavir.3KG046400, Pavir.6KG191100, Pavir.3NG324500, Pavir.2KG223800, Pavir.5KG351800,
Pavir.6NG172500, Pavir.2NG180400, Pavir.1KG500500, Pavir.4KG069300, Pavir.4NG126400, Pavir.8KG243500, Pavir.4NG338500, Pavir.5NG504800, Pavir.5NG607700, Pavir.6KG356500, Pavir.3NG291200, Pavir.1KG342500, Pavir.8KG400700, Pavir.9KG255400, Pavir.9NG259800, Pavir.3KG561500, Pavir.7KG139200, Pavir.3NG068500, Pavir.8KG094100, Pavir.2NG119400, Pavir.2KG035200, Pavir.8NG233200, Pavir.4KG062600, Pavir.9NG319400, Pavir.5NG289600,
Pavir.1NG069900, Pavir.5NG091100, Pavir.J266800, Pavir.3NG065700, Pavir.4KG068300, Pavir.5NG170700, Pavir.8KG270000, Pavir.2NG214700, Pavir.5KG225700, Pavir.9KG212500, Pavir.2NG395500, Pavir.6NG062500, Pavir.5KG211800, Pavir.5KG525700, Pavir.J465400, Pavir.9NG420600, Pavir.4KG199800, Pavir.1KG265000, Pavir.1KG348000, Pavir.2NG088400, Pavir.5KG575100, Pavir.1NG442800, Pavir.J463800, Pavir.9KG623600, Pavir.4KG304500,
Pavir.3NG111900, Pavir.9NG134500, Pavir.5KG433800, Pavir.9NG695900, Pavir.1NG515600, Pavir.J136500, Pavir.4KG235700, Pavir.7NG072800, Pavir.5KG684700, Pavir.5NG525200, Pavir.8NG177100, Pavir.8NG289100, Pavir.6KG074300, Pavir.8KG085800, Pavir.4KG341800, Pavir.4KG376200, Pavir.3NG292800, Pavir.9KG121600, Pavir.9NG512200, Pavir.8NG202300, Pavir.2NG417800, Pavir.8KG382700, Pavir.7KG105100, Pavir.4NG132200, Pavir.8NG000200,
Pavir.7KG334800, Pavir.5KG258000, Pavir.5KG142500, Pavir.5NG029200, Pavir.3NG090600, Pavir.7KG333300, Pavir.8NG220200, Pavir.3NG119800, Pavir.7NG200400, Pavir.5NG098400, Pavir.5KG428200, Pavir.2NG588200, Pavir.5NG143100, Pavir.4NG089500, Pavir.2NG536700, Pavir.4NG160900, Pavir.7KG357100, Pavir.5KG687600, Pavir.1NG021200, Pavir.1NG190300, Pavir.2NG591900, Pavir.J787700, Pavir.6NG012500, Pavir.5KG090300, Pavir.4NG115400,
Pavir.5NG113100, Pavir.9NG482900, Pavir.1NG289500, Pavir.6KG090200, Pavir.1KG024800, Pavir.J730800, Pavir.4NG283900, Pavir.1NG025100, Pavir.8NG175000, Pavir.9KG519000, Pavir.6KG091400, Pavir.4NG310200, Pavir.9KG493000, Pavir.3NG063800, Pavir.9KG131300, Pavir.9KG655900, Pavir.7NG169200, Pavir.3NG185700, Pavir.5KG272300, Pavir.8KG091100, Pavir.4KG079100, Pavir.J498000, Pavir.9KG014400, Pavir.7KG405000, Pavir.3NG233900,
Pavir.4KG168500, Pavir.8KG051800, Pavir.1NG311900, Pavir.3KG282800, Pavir.6KG038200, Pavir.5KG275900, Pavir.5KG612000, Pavir.5KG211700, Pavir.8NG020800, Pavir.9KG274500, Pavir.9NG820100, Pavir.8NG328400, Pavir.J584800, Pavir.2NG260400, Pavir.6KG099700, Pavir.4KG202000, Pavir.5KG377700, Pavir.9NG497000, Pavir.9KG471100, Pavir.7KG397500, Pavir.2KG119700, Pavir.6KG147300, Pavir.6NG083700, Pavir.5NG396200, Pavir.2KG380000,
Pavir.5NG142800, Pavir.7KG306900, Pavir.1KG328000, Pavir.8NG043100, Pavir.9KG563800, Pavir.3KG497300, Pavir.5KG181700, Pavir.J584300, Pavir.2NG093700, Pavir.7NG185900, Pavir.5KG386000, Pavir.2NG402600, Pavir.6NG093700, Pavir.9KG299600, Pavir.7KG056500, Pavir.6KG405700, Pavir.6NG212700, Pavir.9NG483300, Pavir.3KG163600, Pavir.8KG296600, Pavir.2KG245100, Pavir.1NG403400, Pavir.3NG031600, Pavir.9KG006300, Pavir.6KG269300,
Pavir.8KG051000, Pavir.7KG155400, Pavir.9KG176200, Pavir.1KG267300, Pavir.9NG539900, Pavir.5NG504900, Pavir.4NG230600, Pavir.3NG306000, Pavir.1KG119800, Pavir.1NG145300, Pavir.8KG054600, Pavir.5NG033300, Pavir.9NG788200, Pavir.1KG528700, Pavir.3NG090100, Pavir.9NG801900, Pavir.4KG258100, Pavir.4KG144700, Pavir.1KG488300, Pavir.9NG087400, Pavir.3KG147100, Pavir.8KG172100, Pavir.2KG093400, Pavir.4KG016000, Pavir.9KG326000,
Pavir.8NG229700, Pavir.4NG343100, Pavir.3KG240300, Pavir.1KG446900, Pavir.J109500, Pavir.2KG175100, Pavir.7NG396100, Pavir.3KG340600, Pavir.9KG091400, Pavir.6KG022400, Pavir.6KG296500, Pavir.6NG180000, Pavir.1KG144200, Pavir.9KG343000, Pavir.8KG355300, Pavir.7NG112300, Pavir.3KG062400, Pavir.9NG653200, Pavir.5KG354700, Pavir.J065000, Pavir.6KG181100, Pavir.5KG665500, Pavir.6KG261000, Pavir.1NG366900, Pavir.7NG349900,
Pavir.5NG611100, Pavir.6KG230500, Pavir.3KG082200, Pavir.3KG572700, Pavir.6KG081900, Pavir.9KG500900, Pavir.3KG397300, Pavir.8KG223500, Pavir.7NG367300, Pavir.5KG304900, Pavir.3KG163200, Pavir.1NG285200, Pavir.3NG317300, Pavir.5KG702200, Pavir.8NG324500, Pavir.2KG237100, Pavir.2KG544500, Pavir.1NG208500, Pavir.9KG004500, Pavir.5KG280200, Pavir.9NG789400, Pavir.1NG221400, Pavir.9KG542800, Pavir.3KG537500, Pavir.3NG246700,
Pavir.7NG146400, Pavir.3NG077800, Pavir.1KG383400, Pavir.3KG258000, Pavir.9KG113000, Pavir.2KG344100, Pavir.3KG097400, Pavir.3NG147300, Pavir.5KG149900, Pavir.8KG038500, Pavir.3KG335300, Pavir.6KG140700, Pavir.9NG710000, Pavir.6NG115900, Pavir.5KG228500, Pavir.2KG239700, Pavir.9KG110800, Pavir.3KG414900

Regulon: Pavir.3KG193100 targets
